Rhizobium acidisoli FH23
========================

Carbohydrate-active enzymes of this genome, by CAZy family (locus or protein name [GenBank protein]).
Taxonomy ID: 1538158
Lineage: cellular organisms; Bacteria; Pseudomonadati; Pseudomonadota; Alphaproteobacteria; Hyphomicrobiales; Rhizobiaceae; Rhizobium/Agrobacterium group; Rhizobium
Glycoside Hydrolases (GH) in 72 proteins; GlycosylTransferases (GT) in 69 proteins; Polysaccharide Lyases (PL) in 2 proteins; Carbohydrate Esterases (CE) in 5 proteins; Carbohydrate-Binding Modules (CBM) in 10 proteins

GH1
  CO657_17500 [QAS79753.1]
GH2
  CO657_00715 [QAS76713.1]
  CO657_17910 [QAS79831.1]
  CO657_19405 [QAS80099.1]
  CO657_10665 [QAS78503.1]
GH3
  CO657_23935 (fragment) [QAS81045.1]
  CO657_28070 [QAS81725.1]
  CO657_07560 [QAS77939.1]
  CO657_23940 (fragment) [QAS81046.1]
  CO657_29545 [QAS82032.1]
GH4
  CO657_31435 [QAS82315.1]
  CO657_31460 [QAS82320.1]
GH5
  CO657_21565 [QAS80499.1]
GH8
  CO657_06060 [QAS77671.1]
GH10
  CO657_15190 [QAS79325.1]
GH13
  CO657_01870 [QAS76925.1]
  CO657_09580 [QAS78307.1]
  CO657_31970 (TreY) [QAS82412.1]
  CO657_14495 [QAS79207.1]
  CO657_26755 (TreS) [QAS81504.1]
GH15
  CO657_32530 [QAS82555.1]
GH16
  CO657_16035 [QAS79481.1]
GH19
  CO657_04895 [QAS77449.1]
GH20
  CO657_17780 [QAS79807.1]
  CO657_29085 [QAS81947.1]
GH23
  CO657_07420 [QAS77917.1]
  CO657_13240 [QAS78970.1]
  CO657_05265 [QAS77519.1]
  CO657_13215 [QAS78965.1]
GH24
  CO657_04025 [QAS77294.1]
GH25
  CO657_09505 [QAS78292.1]
  CO657_13260 [QAS78974.1]
  CO657_05510 [QAS80684.1]
GH26
  CO657_20620 [QAS80327.1]
GH28
  CO657_26870 [QAS81525.1]
GH32
  CO657_28420 [QAS81788.1]
GH33
  CO657_35455 [QAS83086.1]
GH38
  CO657_28105 [QAS81732.1]
GH42
  CO657_12170 [QAS78771.1]
GH43+CBM91
  CO657_10640 [QAS78498.1]
GH46
  CO657_11065 [QAS80732.1]
GH51
  CO657_30120 [QAS82131.1]
GH77
  CO657_26675 (MalQ) [QAS81490.1]
GH88
  CO657_26995 [QAS81548.1]
GH94
  CO657_29045 [QAS81939.1]
GH102
  CO657_20275 [QAS80267.1]
GH103
  CO657_20995 [QAS80393.1]
  CO657_17050 [QAS79665.1]
  CO657_20090 [QAS80232.1]
  CO657_13265 [QAS78975.1]
GH105
  CO657_26875 [QAS81526.1]
GH127
  CO657_18585 [QAS79951.1]
GH141
  CO657_32955 [QAS82620.1]
GH144
  CO657_19345 [QAS80088.1]
GH154
  CO657_20635 [QAS80330.1]
  CO657_27015 [QAS81552.1]
GH176
  CO657_30650 [QAS82203.1]
GHnc
  CO657_01760 [QAS76903.1]
  CO657_01065 [QAS76773.1]
  CO657_15265 [QAS79339.1]
  CO657_11835 [QAS78712.1]
  CO657_11830 [QAS78711.1]
GHnc+GH13
  CO657_26760 [QAS81505.1]
GT1
  CO657_15240 (fragment) [QAS79335.1]
  CO657_15245 (fragment) [QAS79336.1]
  CO657_31800 [QAS82379.1]
  CO657_31810 [QAS82381.1]
GT2
  CO657_02180 [QAS76983.1]
  CO657_03995 [QAS77289.1]
  CO657_02095 [QAS76966.1]
  CO657_15230 [QAS79333.1]
  CO657_25415 (NodC) [QAS81231.1]
  CO657_21830 [QAS80550.1]
  CO657_15235 [QAS79334.1]
  CO657_15125 [QAS79316.1]
  CO657_15145 [QAS79319.1]
  CO657_15120 [QAS79315.1]
  CO657_05100 [QAS77487.1]
  CO657_15225 [QAS79332.1]
  CO657_35065 [QAS83017.1]
  CO657_12645 [QAS78859.1]
  CO657_32940 [QAS82617.1]
  CO657_36230 [QAS83209.1]
  CO657_06050 (BcsA) [QAS77669.1]
  CO657_20610 [QAS80325.1]
  CO657_21585 [QAS80503.1]
GT4
  CO657_14545 [QAS79217.1]
  CO657_35600 [QAS83111.1]
  CO657_19400 [QAS80098.1]
  CO657_32935 [QAS82616.1]
  CO657_31805 [QAS82380.1]
  CO657_13895 [QAS79092.1]
  CO657_06145 [QAS77687.1]
  CO657_16045 [QAS79483.1]
  CO657_32930 [QAS82615.1]
  CO657_30645 [QAS82202.1]
  CO657_15195 [QAS79326.1]
  CO657_31715 [QAS82366.1]
  CO657_19390 [QAS80793.1]
  CO657_16050 [QAS79484.1]
GT4+GH1
  CO657_32475 [QAS82546.1]
GT5
  CO657_17235 (GlgA) [QAS79701.1]
GT8
  CO657_13985 [QAS79109.1]
  CO657_16500 [QAS79560.1]
  CO657_16095 [QAS79493.1]
GT19
  CO657_08130 [QAS78041.1]
GT20
  CO657_00695 (OtsA) [QAS76709.1]
GT25
  CO657_03750 [QAS77252.1]
GT26
  CO657_01835 [QAS76918.1]
  CO657_32960 [QAS82621.1]
GT28
  CO657_13150 (MurG) [QAS78953.1]
GT30
  CO657_02530 [QAS77046.1]
GT35
  CO657_17220 [QAS79698.1]
GT41
  CO657_01710 [QAS76894.1]
GT51
  CO657_04785 [QAS77430.1]
  CO657_04115 [QAS77312.1]
  CO657_19580 [QAS80794.1]
  CO657_06560 [QAS77761.1]
  CO657_28450 [QAS81903.1]
  CO657_31965 (PbpC) [QAS82411.1]
  CO657_21125 [QAS80417.1]
GT83
  CO657_05095 [QAS77486.1]
  CO657_05105 [QAS77488.1]
  CO657_05090 [QAS77485.1]
GT84+GH189+GH94
  CO657_19665 [QAS80150.1]
GT119
  CO657_13155 (FtsW) [QAS78954.1]
GT121
  CO657_35240 [QAS83046.1]
GTnc
  CO657_02155 [QAS76978.1]
  CO657_02680 [QAS77071.1]
  CO657_02195 [QAS76986.1]
  CO657_16100 [QAS79494.1]
  CO657_16070 [QAS79488.1]
PL33
  CO657_26980 [QAS81545.1]
PLnc
  CO657_07925 [QAS78002.1]
CE4
  CO657_14780 (PuuE) [QAS79255.1]
  CO657_05690 [QAS77600.1]
  CO657_25420 (NodB) [QAS81232.1]
CE9
  CO657_19450 (NagA) [QAS80108.1]
CE11
  CO657_13105 [QAS78944.1]
CBM6+CBM50
  CO657_05435 [QAS77553.1]
CBM48+GH13
  CO657_30050 (GlgX) [QAS82118.1]
  CO657_17225 (GlgB) [QAS79699.1]
  CO657_17245 (GlgX) [QAS79703.1]
  CO657_26750 (GlgB) [QAS81503.1]
  CO657_26680 (TreZ) [QAS81878.1]
CBM50
  CO657_16995 [QAS79654.1]
CBM50+CBM50
  CO657_07605 [QAS77948.1]